Biosynthesis of unsaturated fatty acids - Glutamicibacter halophytocola
KEGG pathway gar01040
Organism: Glutamicibacter halophytocola (Prokaryotes > Bacteria > Actinomycetota > Glutamicibacter)
Derived from the reference map by orthology, which does not show that the pathway is active here.
Class: Metabolism > Lipid metabolism

Reactions
  (6Z,9Z,12Z,15Z,18Z,21Z)-Tetracosahexaenoyl-CoA => (2E,6Z,9Z,12Z,15Z,18Z,21Z)-Tetracosaheptaenoyl-CoA. (6Z,9Z,12Z,15Z,18Z,21Z)-Tetracosahexaenoyl-CoA + Oxygen <=> (2E,6Z,9Z,12Z,15Z,18Z,21Z)-Tetracosaheptaenoyl-CoA + Hydrogen peroxide (R07934, EC 1.3.3.6). Catalysed by acyl-CoA oxidase: AOZ07_08305.
  (6Z,9Z,12Z,15Z,18Z)-Tetracosapentaenoyl-CoA => (2E,6Z,9Z,12Z,15Z,18Z)-Tetracosahexaenoyl-CoA. (6Z,9Z,12Z,15Z,18Z)-Tetracosapentaenoyl-CoA + Oxygen <=> (2E,6Z,9Z,12Z,15Z,18Z)-Tetracosahexaenoyl-CoA + Hydrogen peroxide (R07950, EC 1.3.3.6). Catalysed by acyl-CoA oxidase: AOZ07_08305.
  Palmitoyl-CoA => Hexadecanoic acid. Palmitoyl-CoA + H2O <=> CoA + Hexadecanoic acid (R01274, EC 3.1.2.2, 3.1.2.20, 3.1.2.-). Catalysed by acyl-CoA thioesterase I: AOZ07_06190, AOZ07_07510; acyl-CoA thioesterase II: AOZ07_09655.
